A KEGG organism pathway
Organism: Cutibacterium acnes TypeIA2 P.acn31 (Prokaryotes > Bacteria > Actinomycetota > Cutibacterium)
Genes are placed on KEGG's reference pathway by orthology. The organism may not use every step.

Reactions
  L-Aspartate => 4-Phospho-L-aspartate. ATP + L-Aspartate <=> ADP + 4-Phospho-L-aspartate (R00480, EC 2.7.2.4). Catalysed by aspartate kinase: TIA2EST36_10470.
  Pyruvate + L-Aspartate 4-semialdehyde => (2S,4S)-4-Hydroxy-2,3,4,5-tetrahydrodipicolinate. L-Aspartate 4-semialdehyde + Pyruvate <=> (2S,4S)-4-Hydroxy-2,3,4,5-tetrahydrodipicolinate + H2O (R10147, EC 4.3.3.7). Catalysed by 4-hydroxy-tetrahydrodipicolinate synthase: TIA2EST36_03215, TIA2EST36_09760.
  (2S,4S)-4-Hydroxy-2,3,4,5-tetrahydrodipicolinate => 2,3,4,5-Tetrahydrodipicolinate. 2,3,4,5-Tetrahydrodipicolinate + NAD+ + H2O <=> (2S,4S)-4-Hydroxy-2,3,4,5-tetrahydrodipicolinate + NADH + H+ (R04198, EC 1.17.1.8). Catalysed by 4-hydroxy-tetrahydrodipicolinate reductase: TIA2EST36_07365.
  (2S,4S)-4-Hydroxy-2,3,4,5-tetrahydrodipicolinate => 2,3,4,5-Tetrahydrodipicolinate. 2,3,4,5-Tetrahydrodipicolinate + NADP+ + H2O <=> (2S,4S)-4-Hydroxy-2,3,4,5-tetrahydrodipicolinate + NADPH + H+ (R04199, EC 1.17.1.8). Catalysed by 4-hydroxy-tetrahydrodipicolinate reductase: TIA2EST36_07365.

Other genes on the map
  TIA2EST36_01590: aspartate-semialdehyde dehydrogenase [K00133; EC 1.2.1.11]

This pathway is Monobactam biosynthesis - Cutibacterium acnes TypeIA2 P.acn31.
KEGG pathway pax00261
Class: Metabolism > Biosynthesis of other secondary metabolites

Monobactams are beta-lactam antibiotics containing a monocyclic beta-lactam nucleus, which is structurally different from penicillin and cephalosporin core structures with another fused ring. This diagram shows biosynthesis of nocardicin A, a naturally occurring monobactam, via the pentapeptide formed by condensation of L-4-hydroxyphenylglycine (L-pHPG), L-arginine and L-serine. Other naturally occurring monobactams are also shown but the biosynthetic pathway is not yet fully characterized. Sulfazecin and other 3-aminomonobactamic acid derivatives are derived from serine or threonine, and tabtoxinine-beta-lactam is a phytotoxin. Aztreonam, a synthetic monobactam originally isolated as SQ 26,180 from Chromobacterium violaceum, is the first clinically used monobactam.
